Organism: Pelagerythrobacter marensis. Proteins placed by automatic annotation (unreviewed entries).

Member: 7-carboxy-7-deazaguanine synthase (EC 4.3.99.3). Genes: queE (AM2010_350, A0A0G3X7Q7)
  6-carboxy-5,6,7,8-tetrahydropterin + H(+) = 7-carboxy-7-carbaguanine + NH4(+) [RHEA:27974]
Member: 7-cyano-7-deazaguanine synthase (EC 6.3.4.20). Genes: queC (AM2010_2071, A0A0G3XCP3)
  7-carboxy-7-carbaguanine + NH4(+) + 2 ATP = 7-cyano-7-carbaguanine + 2 AMP + 2 diphosphate + 2 H(+) [RHEA:27982]

Pathway: 7-cyano-7-deazaguanine biosynthesis (purine metabolism) in Pelagerythrobacter marensis.
